Pathway: Fructose and mannose metabolism - Huiozyma naganishii
KEGG pathway kng00051
Organism: Huiozyma naganishii (Eukaryotes > Fungi > Ascomycetes > Saccharomycetes)
Derived from the reference map by orthology, which does not show that the pathway is active here.
Class: Metabolism > Carbohydrate metabolism

GDP-Man biosynthesis, Man => GDP-Man (module M01015, complete in this genome)
1. D-Mannose => D-Mannose 6-phosphate. ATP + D-Mannose <=> ADP + D-Mannose 6-phosphate (R01326, EC 2.7.1.1). Catalysed by hexokinase: KNAG0B06640 (KNAG_0B06640), KNAG0C00400 (KNAG_0C00400), KNAG0D03030 (KNAG_0D03030), KNAG0F00230 (KNAG_0F00230), KNAG0I00140 (KNAG_0I00140).
2. D-Mannose 6-phosphate <=> D-Mannose 1-phosphate (R01818, EC 5.4.2.8). Catalysed by phosphomannomutase: KNAG0E03020 (KNAG_0E03020).
3. D-Mannose 1-phosphate => GDP-mannose. GTP + D-Mannose 1-phosphate <=> Diphosphate + GDP-mannose (R00885, EC 2.7.7.13). Catalysed by mannose-1-phosphate guanylyltransferase: KNAG0D04310 (KNAG_0D04310).

Further reactions
- D-Fructose 6-phosphate <=> D-Mannose 6-phosphate. D-Mannose 6-phosphate <=> D-Fructose 6-phosphate (R00772, EC 5.3.1.8). Catalysed by mannose-6-phosphate isomerase: KNAG0G00980 (KNAG_0G00980).
- D-Fructose => D-Fructose 6-phosphate. ATP + D-Fructose <=> ADP + D-Fructose 6-phosphate (R00760, EC 2.7.1.1). Catalysed by hexokinase: KNAG0B06640, KNAG0C00400, KNAG0D03030, KNAG0F00230, KNAG0I00140.
- D-Fructose 6-phosphate => D-Fructose 1,6-bisphosphate. ATP + D-Fructose 6-phosphate <=> ADP + D-Fructose 1,6-bisphosphate (R00756, EC 2.7.1.11). Catalysed by 6-phosphofructokinase 1: KNAG0D00570 (KNAG_0D00570), KNAG0I02440 (KNAG_0I02440), KNAG0K00580 (KNAG_0K00580).
- D-Fructose 1,6-bisphosphate => D-Fructose 6-phosphate. D-Fructose 1,6-bisphosphate + H2O <=> D-Fructose 6-phosphate + Orthophosphate (R00762, EC 3.1.3.11). Catalysed by fructose-1,6-bisphosphatase I: KNAG0B05960 (KNAG_0B05960), KNAG0D04280 (KNAG_0D04280).
- D-Fructose 1,6-bisphosphate <=> D-Glyceraldehyde 3-phosphate. D-Fructose 1,6-bisphosphate <=> Glycerone phosphate + D-Glyceraldehyde 3-phosphate (R01068, EC 4.1.2.13). Catalysed by fructose-bisphosphate aldolase, class II: KNAG0A07220 (KNAG_0A07220).
- D-Glyceraldehyde 3-phosphate <=> Glycerone phosphate (R01015, EC 5.3.1.1). Catalysed by triosephosphate isomerase (TIM): KNAG0H01090 (KNAG_0H01090).
- D-Fructose 6-phosphate => beta-D-Fructose 2,6-bisphosphate. ATP + D-Fructose 6-phosphate <=> ADP + beta-D-Fructose 2,6-bisphosphate (R13202, EC 2.7.1.105). Catalysed by 6-phosphofructo-2-kinase: KNAG0A01260 (KNAG_0A01260), KNAG0E01930 (KNAG_0E01930), KNAG0H02190 (KNAG_0H02190).
- beta-D-Fructose 2,6-bisphosphate => D-Fructose 6-phosphate. beta-D-Fructose 2,6-bisphosphate + H2O <=> D-Fructose 6-phosphate + Orthophosphate (R00763, EC 3.1.3.46). Catalysed by 6-phosphofructo-2-kinase / fructose-2,6-biphosphatase 2: KNAG0C01120 (KNAG_0C01120), KNAG0C02510 (KNAG_0C02510); 6-phosphofructo-2-kinase / fructose-2,6-biphosphatase 4: KNAG0B05710 (KNAG_0B05710).
- D-Fructose 1-phosphate <=> Glycerone phosphate + D-Glyceraldehyde (R02568, EC 4.1.2.13). Catalysed by fructose-bisphosphate aldolase, class II: KNAG0A07220.
- D-Glyceraldehyde => D-Glyceraldehyde 3-phosphate. ATP + D-Glyceraldehyde <=> ADP + D-Glyceraldehyde 3-phosphate (R01059, EC 2.7.1.28). Catalysed by triose/dihydroxyacetone kinase / FAD-AMP lyase (cyclizing): KNAG0E04050 (KNAG_0E04050).

Modules complete in this genome
- GDP-Man biosynthesis, Man => GDP-Man (M01015)
- GDP-Man biosynthesis, Fru-6P => GDP-Man (M01000)
